L-lysine degradation via saccharopine pathway in Paralysiella testudinis

Class: Amino-acid degradation. Proteins placed by automatic annotation (unreviewed entries).

Sub-pathway: glutaryl-CoA from L-lysine
Step 6 of 6: dihydrolipoyllysine-residue succinyltransferase (EC 2.3.1.61). Genes: odhB (JQU52_08445, A0A892ZBX5)
  N(6)-[(R)-dihydrolipoyl]-L-lysyl-[protein] + succinyl-CoA = N(6)-[(R)-S(8)-succinyldihydrolipoyl]-L-lysyl-[protein] + CoA [RHEA:15213]
